Organism: Triticum dicoccoides
Source: MapMan bin assignment (PLAZA 5.0)

Nucleoporin (2):
- LOC119302979 (nuclear pore complex protein GP210-like)
- LOC119311653 (nuclear pore complex protein GP210-like)

Nucleoporin (2):
TRIDC6BG046920, TRIDC6AG040020

MapMan bin: Protein translocation > nucleus > nucleocytoplasmic transport > nuclear pore complex (NPC) > transmembrane ring
Identifier: 23.5.1.1.4
Parent bin: Protein translocation > nucleus > nucleocytoplasmic transport > nuclear pore complex (NPC)
Child terms with annotated genes: Protein translocation > nucleus > nucleocytoplasmic transport > nuclear pore complex (NPC) > transmembrane ring > nucleoporin (GP210) (2); Protein translocation > nucleus > nucleocytoplasmic transport > nuclear pore complex (NPC) > transmembrane ring > nucleoporin (NDC1) (2)
